MapMan bin: Cell cycle organisation > organelle division > plastid division > FtsZ ring placement > assembly factor (MinE)
Species: Vanilla planifolia
Database: MapMan bin assignment (PLAZA 5.0)
Identifier: 13.6.1.2.3
Parent bin: Cell cycle organisation > organelle division > plastid division > FtsZ ring placement

Genes assigned to this bin (1):
- HPP92_018458
